Gut microbiome atlas model msp_0863: Purine metabolism
Organism: unclassified Lachnospiraceae (metagenomic species pangenome msp_0863)
59 reactions.
The model file names no subsystems; reactions are grouped by the subsystem or pathway that their identifiers have in BiGG, VMH, KEGG or MetaCyc, so a group may be only a fragment of its pathway.

reaction | equation | compartment | EC | gene rule | PMID
rxn00062: ATP phosphohydrolase (protein-secreting) | H2O + ATP -> ADP + Phosphate + H+ | cytosol | 3.6.1.3, 3.6.1.5, 3.6.1.8, 3.6.1.15, 3.6.3.1, 3.6.3.2, 3.6.3.3, 3.6.3.4, 3.6.3.5, 3.6.3.6, 3.6.3.7, 3.6.3.8, 3.6.3.9, 3.6.3.10, 3.6.3.11, 3.6.3.12, 3.6.3.14, 3.6.3.15, 3.6.3.16, 3.6.3.17, 3.6.3.18, 3.6.3.19, 3.6.3.20, 3.6.3.21, 3.6.3.22, 3.6.3.23, 3.6.3.24, 3.6.3.25, 3.6.3.26, 3.6.3.27, 3.6.3.28, 3.6.3.29, 3.6.3.30, 3.6.3.31, 3.6.3.32, 3.6.3.33, 3.6.3.34, 3.6.3.35, 3.6.3.36, 3.6.3.37, 3.6.3.38, 3.6.3.39, 3.6.3.40, 3.6.3.41, 3.6.3.42, 3.6.3.43, 3.6.3.44, 3.6.3.46, 3.6.3.47, 3.6.3.48, 3.6.3.49, 3.6.3.50, 3.6.3.51, 3.6.3.52, 3.6.3.53, 3.6.4.1, 3.6.4.2, 3.6.4.3, 3.6.4.4, 3.6.4.5, 3.6.4.6, 3.6.4.7, 3.6.4.8, 3.6.4.9, 3.6.4.10, 3.6.4.11, 3.6.1.- | - | -
rxn00065: ATP pyrophosphate-lyase (cyclizing) | ATP -> PPi + cAMP | cytosol | 4.6.1.1 | - | -
rxn00097: ATP:AMP phosphotransferase | ATP + AMP <-> 2 ADP | cytosol | 2.7.4.3 | - | -
rxn00114: ATP:carbamate phosphotransferase | ATP + CO2 + NH3 <-> ADP + H+ + Carbamoylphosphate | cytosol | 2.7.2.2 | - | -
rxn00131: AMP phosphoribohydrolase | H2O + AMP <-> ribose-5-phosphate + Adenine | cytosol | 3.2.2.4 | - | -
rxn00139: AMP:pyrophosphate phosphoribosyltransferase | PRPP + Adenine -> PPi + AMP | cytosol | 2.4.2.7, 2.4.2.8 | - | -
rxn01138: Adenosine:orthophosphate ribosyltransferase | Phosphate + H+ + Adenosine <-> Adenine + Ribose 1-phosphate | cytosol | 2.4.2.1 | - | -
rxn01859: Deoxyadenosine:orthophosphate ribosyltransferase | Phosphate + H+ + Deoxyadenosine <-> Adenine + deoxyribose-1-phosphate | cytosol | 2.4.2.1, 2.4.2.4 | - | -
rxn01446: Deoxyguanosine:orthophosphate ribosyltransferase | Phosphate + H+ + Deoxyguanosine <-> Guanine + deoxyribose-1-phosphate | cytosol | 2.4.2.1, 2.4.2.4 | - | -
rxn00915: GMP:pyrophosphate phosphoribosyltransferase | PRPP + Guanine -> PPi + GMP | cytosol | 2.4.2.7, 2.4.2.8, 2.4.2.22 | - | -
rxn00239: ATP:(d)GMP phosphotransferase | ATP + GMP <-> ADP + GDP | cytosol | 2.7.4.8 | - | -
rxn00913: Guanosine 5'-monophosphate phosphohydrolase | H2O + GMP -> Phosphate + H+ + Guanosine | cytosol | 3.1.3.5, 3.1.3.5 | - | -
rxn01548: guanosine:orthophosphate ribosyltransferase | Phosphate + H+ + Guanosine <-> Guanine + Ribose 1-phosphate | cytosol | 2.4.2.1, 2.4.2.15 | - | -
rxn01358: inosine:orthophosphate ribosyltransferase | Phosphate + H+ + Inosine <-> HYXN + Ribose 1-phosphate | cytosol | 2.4.2.1, 2.4.2.15 | - | -
rxn00836: IMP:pyrophosphate phosphoribosyltransferase | PRPP + HYXN -> PPi + IMP | cytosol | 2.4.2.8 | - | -
rxn00831: Inosine 5'-monophosphate phosphohydrolase | H2O + IMP -> Phosphate + H+ + Inosine | cytosol | 3.1.3.5, 3.1.3.5 | - | -
rxn00832: IMP 1,2-hydrolase (decyclizing) | H2O + IMP <-> FAICAR | cytosol | 3.5.4.10 | - | -
rxn00834: IMP:NAD+ oxidoreductase | H2O + NAD + IMP <-> NADH + H+ + XMP | cytosol | 1.1.1.205 | - | -
rxn00916: Xanthosine-5'-phosphate:ammonia ligase (AMP-forming) | ATP + NH3 + XMP <-> PPi + AMP + H+ + GMP | cytosol | 6.3.4.1, 6.3.5.2 | - | -
rxn00917: Xanthosine-5'-phosphate:L-glutamine amido-ligase (AMP-forming) | H2O + ATP + L-Glutamine + XMP -> PPi + AMP + L-Glutamate + H+ + GMP | cytosol | 6.3.5.2 | - | -
rxn01961: Xanthosine 5'-phosphate phosphohydrolase | H2O + XMP -> Phosphate + H+ + Xanthosine | cytosol | 3.1.3.5, 3.1.3.5 | - | -
rxn01649: Xanthosine:orthophosphate ribosyltransferase | Phosphate + H+ + Xanthosine <-> XAN + Ribose 1-phosphate | cytosol | 2.4.2.1 | - | -
rxn01544: XMP:pyrophosphate phosphoribosyltransferase | PRPP + XAN -> PPi + XMP | cytosol | 2.4.2.22, 2.4.2.8 | - | -
rxn00838: IMP:L-aspartate ligase (GDP-forming) | GTP + L-Aspartate + IMP <-> Phosphate + GDP + 2 H+ + Adenylosuccinate | cytosol | 6.3.4.4 | - | -
rxn00800: N6-(1,2-Dicarboxyethyl)AMP AMP-lyase | Adenylosuccinate <-> AMP + Fumarate | cytosol | 4.3.2.2 | - | -
rxn03136: 1-(5'-Phosphoribosyl)-5-amino-4-(N-succinocarboxamide)-imidazole | SAICAR <-> Fumarate + AICAR | cytosol | 4.3.2.2 | - | -
rxn03137: 10-Formyltetrahydrofolate:5'-phosphoribosyl-5-amino-4- | 10-Formyltetrahydrofolate + AICAR -> Tetrahydrofolate + FAICAR | cytosol | 2.1.2.3 | - | -
rxn01985: Deoxyinosine:orthophosphate ribosyltransferase | Phosphate + H+ + Deoxyinosine <-> HYXN + deoxyribose-1-phosphate | cytosol | 2.4.2.1, 2.4.2.4 | - | -
rxn00132: Adenosine 5'-monophosphate phosphohydrolase | H2O + AMP -> Phosphate + H+ + Adenosine | cytosol | 3.1.3.5, 3.1.3.5 | - | -
rxn00133: P1,P4-Bis(5'-adenosyl) tetraphosphate nucleotidohydrolase | H2O + AppppA -> ATP + AMP | cytosol | 3.6.1.17 | - | -
rxn00301: Guanosine 5'-triphosphate pyrophosphohydrolase | H2O + GTP -> PPi + GMP | cytosol | 3.6.1.8, 3.6.1.19 | - | -
rxn00303: ATP:GTP 3'-pyrophosphotransferase | ATP + GTP -> AMP + Guanosine 5'-triphosphate,3'-diphosphate | cytosol | 2.7.6.5 | - | -
rxn00304: GTP:pyruvate O2-phosphotransferase | GDP + Phosphoenolpyruvate -> Pyruvate + GTP | cytosol | 2.7.1.40 | - | -
rxn00307: GTP pyrophosphate-lyase (cyclizing) | GTP -> PPi + cGMP | cytosol | 4.6.1.1, 4.6.1.2 | - | -
rxn00514: Inosine 5'-triphosphate pyrophosphohydrolase | H2O + ITP -> PPi + IMP | cytosol | 3.6.1.8, 3.6.1.19 | - | -
rxn00775: ADPribose ribophosphohydrolase | H2O + ADPribose -> AMP + ribose-5-phosphate | cytosol | 3.6.1.13 | - | -
rxn00790: 5-Phosphoribosylamine:pyrophosphate phosphoribosyltransferase | H2O + L-Glutamine + PRPP -> PPi + L-Glutamate + 5-Phosphoribosylamine | cytosol | 2.4.2.14 | - | -
rxn02895: 5-Phospho-D-ribosylamine:glycine ligase (ADP-forming) | ATP + Glycine + 5-Phosphoribosylamine -> ADP + Phosphate + H+ + GAR | cytosol | 6.3.4.13 | - | -
rxn03004: 10-Formyltetrahydrofolate:5'-phosphoribosylglycinamide | 10-Formyltetrahydrofolate + GAR -> H+ + Tetrahydrofolate + N-Formyl-GAR | cytosol | 2.1.2.2 | - | -
rxn03084: 5'-Phosphoribosylformylglycinamide:L-glutamine amido-ligase | H2O + ATP + L-Glutamine + N-Formyl-GAR -> ADP + Phosphate + L-Glutamate + H+ + 5'-Phosphoribosylformylglycinamidine | cytosol | 6.3.5.3 | - | -
rxn02937: 2-(Formamido)-N1-(5-phosphoribosyl)acetamidine cyclo-ligase | ATP + 5'-Phosphoribosylformylglycinamidine <-> ADP + Phosphate + H+ + AIR | cytosol | 6.3.3.1 | - | -
rxn02938: 1-(5-Phospho-D-ribosyl)-5-amino-4-imidazolecarboxylate carboxy-lyase | H+ + 5'-Phosphoribosyl-4-carboxy-5-aminoimidazole <-> CO2 + AIR | cytosol | 4.1.1.21 | - | -
rxn00918: P1,P4-Bis(5'-nucleosyl)-tetraphosphate nucleotidohydrolase | H2O + GppppG -> GTP + GMP | cytosol | 3.6.1.17 | - | -
rxn02020: P1,P4-Bis(5'-nucleosyl)-tetraphosphate nucleotidohydrolase | H2O + XppppX -> XMP + XTP | cytosol | 3.6.1.17 | - | -
rxn01962: XTP pyrophosphohydrolase | H2O + XTP -> PPi + XMP | cytosol | 3.6.1.19 | - | -
rxn02518: 2'-Deoxyinosine-5'-triphosphate pyrophosphohydrolase | H2O + dITP -> PPi + dIMP | cytosol | 3.6.1.19 | - | -
rxn02521: 2',3'-Cyclic AMP 3'-nucleotidohydrolase | H2O + 2',3'-Cyclic AMP -> 3'-AMP | cytosol | 3.1.4.16 | - | -
rxn01139: 3'-Adenosine monophosphate phosphohydrolase | H2O + 3'-AMP -> Phosphate + H+ + Adenosine | cytosol | 3.1.3.6 | - | -
rxn03039: 1-(5'-Phosphoribosyl)-5-amino-4-imidazolecarboxamide:pyrophosphate | PRPP + 5-Amino-4-imidazolecarboxyamide -> PPi + AICAR | cytosol | 2.4.2.7 | - | -
rxn03147: 1-(5-Phosphoribosyl)-5-amino-4-carboxyimidazole:L-aspartate ligase | ATP + L-Aspartate + 5'-Phosphoribosyl-4-carboxy-5-aminoimidazole -> ADP + Phosphate + 2 H+ + SAICAR | cytosol | 6.3.2.6 | - | -
rxn03483: 2',3'-Cyclic GMP 3'-nucleotidohydrolase | H2O + 2',3'-Cyclic GMP -> Gp | cytosol | 3.1.4.16 | - | -
rxn01549: Guanosine 3'-phosphate phosphohydrolase | H2O + Gp -> Phosphate + H+ + Guanosine | cytosol | 3.1.3.6 | - | -
rxn05115: 5-carboxyamino-1-(5-phospho-D-ribosyl)imidazole carboxymutase | 5'-Phosphoribosyl-4-carboxy-5-aminoimidazole -> H+ + 5-phosphoribosyl-5-carboxyaminoimidazole | cytosol | 5.4.99.18 | - | -
rxn05234: Ribonucleotide reductase: GTP | GTP + trdrd -> H2O + dGTP + trdox | cytosol | 1.17.4.2 | - | -
rxn01351: 2'-Deoxyguanosine 5'-triphosphate pyrophosphohydrolase | H2O + dGTP -> PPi + dGMP | cytosol | 3.6.1.19 | - | -
rxn01445: 2'-Deoxyguanosine 5'-monophosphate phosphohydrolase | H2O + dGMP -> Phosphate + H+ + Deoxyguanosine | cytosol | 3.1.3.5, 3.1.3.5 | - | -
rxn01352: dGTP triphosphohydrolase | H+ + Deoxyguanosine + Triphosphate -> H2O + dGTP | cytosol | 3.1.5.1 | - | -
rxn01509: ATP:(d)GMP phosphotransferase | ATP + dGMP <-> ADP + dGDP | cytosol | 2.7.4.12, 2.7.4.8 | - | -
rxn01354: dATP:pyruvate O2-phosphotransferase | Phosphoenolpyruvate + dGDP -> Pyruvate + dGTP | cytosol | 2.7.1.40 | - | -